Serotonin biosynthesis in Callipepla squamata

Class: Aromatic compound metabolism. Proteins placed by automatic annotation (unreviewed entries).

Sub-pathway: serotonin from L-tryptophan
Step 1 of 2: tryptophan 5-monooxygenase (EC 1.14.16.4). Genes: ASZ78_002451 (A0A226MTC5)
  (6R)-L-erythro-5,6,7,8-tetrahydrobiopterin + L-tryptophan + O2 = 5-hydroxy-L-tryptophan + (4aS,6R)-4a-hydroxy-L-erythro-5,6,7,8-tetrahydrobiopterin [RHEA:16709]
